EMBL GEMs Domibacillus antri XD80: Other Amino Acid Metabolism
Organism: Domibacillus antri XD80
3 reactions and 3 genes.
The model file names no subsystems; reactions are grouped by the subsystem or pathway that their identifiers have in BiGG, VMH, KEGG or MetaCyc, so a group may be only a fragment of its pathway.

1. Amidase, EC 3.5.1.4
   H2O + Acetamide -> Acetate + Ammonium  (cytosol)
   Genes: WP_075397382.1

2. Choline dehydrogenase, EC 1.1.1.1
   Choline + NAD+ -> Betaine aldehyde + H+ + NADH  (cytosol)
   Genes: WP_075399402.1

3. D amino acid oxidase, EC 1.4.3.3
   D-Alanine + H2O + O2 -> Hydrogen peroxide + Ammonium + Pyruvate  (cytosol)
   Genes: WP_075398889.1